Membrane Lipid Metabolism in Hahella ganghwensis DSM 17046
Subsystem of EMBL GEMs Hahella ganghwensis DSM 17046, a genome-scale metabolic model of Hahella ganghwensis DSM 17046. It holds 46 reactions and 29 genes.
The model file names no subsystems; reactions are grouped by the subsystem or pathway that their identifiers have in BiGG, VMH, KEGG or MetaCyc, so a group may be only a fragment of its pathway.

- Butanoyl-CoA + FAD <=> Crotonoyl-CoA + FADH2 in the cytosol. Acyl-CoA dehydrogenase (butanoyl-CoA) (EC 1.3.99.3), encoded by WP_020407236.1 or WP_020407597.1 or WP_020407598.1 or WP_020407810.1 or WP_020409105.1 or WP_020410112.1 or WP_026179878.1.
- (S)-3-Hydroxybutanoyl-CoA <=> Crotonoyl-CoA + H2O in the cytosol. 3-hydroxyacyl-CoA dehydratase (3-hydroxybutanoyl-CoA) (EC 4.2.1.55), encoded by WP_020406310.1 or WP_020407018.1 or WP_020409422.1.
- FAD + Hexanoyl-CoA (n-C6:0CoA) <=> FADH2 + Trans-Hex-2-enoyl-CoA in the cytosol. Acyl-CoA dehydrogenase (hexanoyl-CoA) (EC 1.3.99.3), encoded by WP_020407236.1 or WP_020407597.1 or WP_020407598.1 or WP_020407810.1 or WP_020409105.1 or WP_020410112.1 or WP_026179878.1.
- (S)-3-Hydroxyhexanoyl-CoA <=> H2O + Trans-Hex-2-enoyl-CoA in the cytosol. 3-hydroxyacyl-CoA dehydratase (3-hydroxyhexanoyl-CoA) (EC 4.2.1.74), encoded by WP_020406310.1 or WP_020407018.1 or WP_020407237.1 or WP_020409422.1.
- FAD + Octanoyl-CoA (n-C8:0CoA) <=> FADH2 + Trans-Oct-2-enoyl-CoA in the cytosol. Acyl-CoA dehydrogenase (octanoyl-CoA) (EC 1.3.99.3), encoded by WP_020407236.1 or WP_020407597.1 or WP_020407598.1 or WP_020407810.1 or WP_020409105.1 or WP_020410112.1.
- (S)-3-Hydroxyoctanoyl-CoA <=> H2O + Trans-Oct-2-enoyl-CoA in the cytosol. 3-hydroxyacyl-CoA dehydratase (3-hydroxyoctanoyl-CoA) (EC 4.2.1.74), encoded by WP_020406310.1 or WP_020407018.1 or WP_020407237.1 or WP_020409422.1.
- Dodecanoyl-CoA (n-C12:0CoA) + FAD => Trans-Dodec-2-enoyl-CoA + FADH2 in the cytosol. Acyl-CoA dehydrogenase (dodecanoyl-CoA) (EC 1.3.99.3), encoded by WP_020407236.1 or WP_020407597.1 or WP_020407598.1 or WP_020407810.1 or WP_020409105.1 or WP_020410112.1.
- (S)-3-Hydroxydodecanoyl-CoA <=> Trans-Dodec-2-enoyl-CoA + H2O in the cytosol. 3-hydroxyacyl-CoA dehydratase (3-hydroxydodecanoyl-CoA) (EC 4.2.1.74), encoded by WP_020406310.1 or WP_020407018.1 or WP_020409422.1.
- FAD + Tetradecanoyl-CoA (n-C14:0CoA) <=> FADH2 + Trans-Tetradec-2-enoyl-CoA in the cytosol. Acyl-CoA dehydrogenase (tetradecanoyl-CoA) (EC 1.3.99.3), encoded by WP_020407236.1 or WP_020407597.1 or WP_020407598.1 or WP_020407810.1 or WP_020409105.1 or WP_020410112.1.
- Tetradecenoyl-CoA (n-C14:1CoA) <=> Trans-Tetradec-2-enoyl-CoA in the cytosol. 3-cis-2-trans-enoyl-CoA isomerase (EC 5.3.3.8), encoded by WP_020406310.1 or WP_020407018.1 or WP_020407299.1.
- (S)-3-Hydroxytetradecanoyl-CoA <=> H2O + Trans-Tetradec-2-enoyl-CoA in the cytosol. 3-hydroxyacyl-CoA dehydratase (3-hydroxytetradecanoyl-CoA) (EC 4.2.1.74), encoded by WP_020406310.1 or WP_020407018.1 or WP_020407237.1 or WP_020409422.1.
- FAD + Stearoyl-CoA (n-C18:0CoA) <=> FADH2 + Trans-Octadec-2-enoyl-CoA in the cytosol. Acyl-CoA dehydrogenase (octadecanoyl-CoA), encoded by WP_020407236.1 or WP_020407597.1 or WP_020407598.1 or WP_020407810.1 or WP_020409105.1 or WP_020410112.1.
- Octadecenoyl-CoA (n-C18:1CoA) <=> Trans-Octadec-2-enoyl-CoA in the cytosol. 3-cis-2-trans-enoyl-CoA isomerase (EC 5.3.3.8), encoded by WP_020406310.1 or WP_020407018.1 or WP_020407299.1.
- (S)-3-Hydroxyoctadecanoyl-CoA <=> H2O + Trans-Octadec-2-enoyl-CoA in the cytosol. 3-hydroxyacyl-CoA dehydratase (3-hydroxyoctadecanoyl-CoA) (EC 4.2.1.134), encoded by WP_020406310.1 or WP_020407018.1.
- Hexadecenoyl-CoA (n-C16:1CoA) <=> Trans-Hexadec-2-enoyl-CoA in the cytosol. 3-cis-2-trans-enoyl-CoA isomerase (EC 5.3.3.8), encoded by WP_020406310.1 or WP_020407018.1 or WP_020407299.1.
- FAD + Palmitoyl-CoA (n-C16:0CoA) <=> FADH2 + Trans-Hexadec-2-enoyl-CoA in the cytosol. Acyl-CoA dehydrogenase (hexadecanoyl-CoA) (EC 1.3.99.3), encoded by WP_020407236.1 or WP_020407597.1 or WP_020407598.1 or WP_020407810.1 or WP_020409105.1 or WP_020410112.1.
- (S)-3-Hydroxyhexadecanoyl-CoA <=> H2O + Trans-Hexadec-2-enoyl-CoA in the cytosol. 3-hydroxyacyl-CoA dehydratase (3-hydroxyhexadecanoyl-CoA) (EC 4.2.1.74), encoded by WP_020406310.1 or WP_020407018.1 or WP_020407237.1 or WP_020409422.1.
- (S)-3-Hydroxydecanoyl-CoA <=> Trans-Dec-2-enoyl-CoA + H2O in the cytosol. 3-hydroxyacyl-CoA dehydratase (3-hydroxydecanoyl-CoA) (EC 4.2.1.74), encoded by WP_020406310.1 or WP_020407018.1 or WP_020407237.1 or WP_020409422.1.
- Decanoyl-CoA (n-C10:0CoA) + FAD <=> Trans-Dec-2-enoyl-CoA + FADH2 in the cytosol. Acyl-CoA dehydrogenase (decanoyl-CoA) (EC 1.3.99.3), encoded by WP_020407236.1 or WP_020407597.1 or WP_020407598.1 or WP_020407810.1 or WP_020409105.1 or WP_020410112.1.
- (S)-3-Hydroxybutanoyl-CoA + NAD+ => Acetoacetyl-CoA + H+ + NADH in the cytosol. 3-hydroxyacyl-CoA dehydrogenase (acetoacetyl-CoA) (EC 1.1.1.35), encoded by WP_020407299.1 or WP_020409422.1.
- 2 Acetyl-CoA <=> Acetoacetyl-CoA + CoA in the cytosol. Acetyl-CoA C-acetyltransferase (EC 2.3.1.9), encoded by WP_020406392.1 or WP_020410032.1.
- Acetoacetyl-CoA + CoA => 2 Acetyl-CoA in the cytosol. 3-ketoacyl-CoA thiolase (EC 2.3.1.9), encoded by WP_020409423.1 or WP_020409639.1.
- Acetyl-CoA + Butanoyl-CoA <=> 3-Oxohexanoyl-CoA + CoA in the cytosol. Acetyl-CoA C-acyltransferase (butanoyl-CoA) (r) (EC 2.3.1.9), encoded by WP_020406392.1.
- Acetyl-CoA + Hexanoyl-CoA (n-C6:0CoA) <=> 3-Oxooctanoyl-CoA + CoA in the cytosol. Acetyl-CoA C-acyltransferase (hexanoyl-CoA) (r) (EC 2.3.1.9), encoded by WP_020406392.1.
- Acetyl-CoA + Octanoyl-CoA (n-C8:0CoA) <=> 3-Oxodecanoyl-CoA + CoA in the cytosol. Acetyl-CoA C-acyltransferase (octanoyl-CoA) (r) (EC 2.3.1.9), encoded by WP_020406392.1.
- Acetyl-CoA + Dodecanoyl-CoA (n-C12:0CoA) <=> 3-Oxotetradecanoyl-CoA + CoA in the cytosol. Acetyl-CoA C-acyltransferase (dodecanoyl-CoA) (r) (EC 2.3.1.9), encoded by WP_020406392.1.
- Acetyl-CoA + Tetradecanoyl-CoA (n-C14:0CoA) <=> 3-Oxohexadecanoyl-CoA + CoA in the cytosol. Acetyl-CoA C-acyltransferase (tetradecanoyl-CoA) (r) (EC 2.3.1.9), encoded by WP_020406392.1.
- 3-Oxooctadecanoyl-CoA + CoA <=> Acetyl-CoA + Palmitoyl-CoA (n-C16:0CoA) in the cytosol. Acetyl-CoA acyltransferase (hexadecanoyl-CoA), (r), encoded by WP_020406392.1.
- Acetyl-CoA + ATP + Bicarbonate => ADP + H+ + Malonyl-CoA + Phosphate in the cytosol. Acetyl-CoA carboxylase (EC 6.4.1.2), encoded by WP_020408845.1 and WP_020410347.1 and WP_026180091.1 and WP_033417008.1.
- Acyl carrier protein + Malonyl-CoA <=> CoA + Malonyl-[acyl-carrier protein] in the cytosol. Malonyl-CoA-ACP transacylase (EC 2.3.1.86), encoded by WP_051085369.1 or (WP_020408412.1 and WP_051085369.1).
- Acetoacetyl-ACP + 14 H+ + 4 Malonyl-[acyl-carrier protein] + 10 NADPH => 4 Acyl carrier protein + 4 CO2 + Dodecanoyl-ACP (n-C12:0ACP) + 5 H2O + 10 NADP+ in the cytosol. Fatty acid biosynthesis (n-C12:0), encoded by (WP_020405037.1 and WP_020405897.1 and WP_020408862.1 and WP_026180116.1) or (WP_020405897.1 and WP_020405898.1 and WP_020408862.1 and WP_026180116.1).
- Acyl carrier protein + Acetyl-CoA <=> Acetyl-ACP + CoA in the cytosol. Acetyl-CoA ACP transacylase (EC 2.3.1.86), encoded by WP_020405037.1 or WP_020405898.1 or WP_020408805.1.
- Acetyl-ACP + H+ + Malonyl-[acyl-carrier protein] => Acyl carrier protein + Acetoacetyl-ACP + CO2 in the cytosol. Beta-ketoacyl-ACP synthase (EC 2.3.1.86), encoded by WP_020405037.1 or WP_020405898.1 or WP_020408805.1.
- Acetoacetyl-ACP + 17 H+ + 5 Malonyl-[acyl-carrier protein] + 12 NADPH => 5 Acyl carrier protein + 5 CO2 + 6 H2O + Myristoyl-ACP (n-C14:0ACP) + 12 NADP+ in the cytosol. Fatty acid biosynthesis (n-C14:0), encoded by (WP_020405037.1 and WP_020405897.1 and WP_020408862.1 and WP_026180116.1) or (WP_020405897.1 and WP_020405898.1 and WP_020408862.1 and WP_026180116.1).
- Acetoacetyl-ACP + 20 H+ + 6 Malonyl-[acyl-carrier protein] + 14 NADPH => 6 Acyl carrier protein + 6 CO2 + 7 H2O + 14 NADP+ + Palmitoyl-ACP (n-C16:0ACP) in the cytosol. Fatty acid biosynthesis (n-C16:0), encoded by (WP_020405037.1 and WP_020405897.1 and WP_020408862.1 and WP_026180116.1) or (WP_020405897.1 and WP_020405898.1 and WP_020408862.1 and WP_026180116.1).
- Dodecanoyl-ACP (n-C12:0ACP) + 2 H+ + Malonyl-[acyl-carrier protein] + NADPH => (R)-3-Hydroxytetradecanoyl-[acyl-carrier protein] + Acyl carrier protein + CO2 + NADP+ in the cytosol. 3-hydroxy-myristoyl-ACP synthesis, encoded by (WP_020405037.1 and WP_026180116.1) or (WP_020405898.1 and WP_026180116.1).
- Acetyl-CoA + H+ + Malonyl-[acyl-carrier protein] => Acetoacetyl-ACP + CO2 + CoA in the cytosol. Beta-ketoacyl-ACP synthase (2) (EC 2.3.1.180), encoded by WP_020405037.1 or WP_020405767.1 or WP_020408805.1.
- H+ + Malonyl-[acyl-carrier protein] => Acetyl-ACP + CO2 in the cytosol. Malonyl-ACP decarboxylase (EC 4.1.1.87), encoded by WP_020405037.1 or WP_020405898.1 or WP_020408805.1.
- (S)-3-Hydroxyhexanoyl-CoA + NAD+ => 3-Oxohexanoyl-CoA + H+ + NADH in the cytosol. 3-hydroxyacyl-CoA dehydrogenase (3-oxohexanoyl-CoA) (EC 1.1.1.35), encoded by WP_020407299.1 or WP_020409422.1.
- (S)-3-Hydroxyoctanoyl-CoA + NAD+ => 3-Oxooctanoyl-CoA + H+ + NADH in the cytosol. 3-hydroxyacyl-CoA dehydrogenase (3-oxooctanoyl-CoA) (EC 1.1.1.35), encoded by WP_020407299.1 or WP_020409422.1.
- (S)-3-Hydroxydecanoyl-CoA + NAD+ => 3-Oxodecanoyl-CoA + H+ + NADH in the cytosol. 3-hydroxyacyl-CoA dehydrogenase (3-oxodecanoyl-CoA) (EC 1.1.1.35), encoded by WP_020407299.1 or WP_020409422.1.
- (S)-3-Hydroxydodecanoyl-CoA + NAD+ => 3-Oxododecanoyl-CoA + H+ + NADH in the cytosol. 3-hydroxyacyl-CoA dehydrogenase (3-oxododecanoyl-CoA) (EC 1.1.1.35), encoded by WP_020407299.1 or WP_020409422.1.
- 3-Oxododecanoyl-CoA + CoA => Acetyl-CoA + Decanoyl-CoA (n-C10:0CoA) in the cytosol. Acetyl-CoA C-acyltransferase (decanoyl-CoA) (r) (EC 2.3.1.9), encoded by WP_020406392.1.
- (S)-3-Hydroxytetradecanoyl-CoA + NAD+ => 3-Oxotetradecanoyl-CoA + H+ + NADH in the cytosol. 3-hydroxyacyl-CoA dehydrogenase (3-oxotetradecanoyl-CoA) (EC 1.1.1.35), encoded by WP_020407299.1 or WP_020409422.1.
- (S)-3-Hydroxyhexadecanoyl-CoA + NAD+ => 3-Oxohexadecanoyl-CoA + H+ + NADH in the cytosol. 3-hydroxyacyl-CoA dehydrogenase (3-oxohexadecanoyl-CoA) (EC 1.1.1.35), encoded by WP_020407299.1 or WP_020409422.1.
- (S)-3-Hydroxyoctadecanoyl-CoA + NAD+ => 3-Oxooctadecanoyl-CoA + H+ + NADH in the cytosol. 3-hydroxyacyl-CoA dehydrogenase (3-oxooctadecanoyl-CoA) (EC 1.1.1.35), encoded by WP_020407299.1.